Organism: Thermosyntropha lipolytica DSM 11003. Proteins placed by automatic annotation (unreviewed entries).

Sub-pathway: acetyl-CoA from acetate
Step 1 of 2: acetate kinase (EC 2.7.2.1). Genes: ackA (SAMN02745221_01492, A0A1M5PJ70)
  acetate + ATP = acetyl phosphate + ADP [RHEA:11352]

Pathway: acetyl-CoA biosynthesis (metabolic intermediate biosynthesis) in Thermosyntropha lipolytica DSM 11003.
